One subsystem of 16bestgem Saccharina japonica, a genome-scale metabolic model of Saccharina japonica: 3 reactions and 22 genes.

1. RXN0-1132
   a [pyruvate dehydrogenase E2 protein] N6-dihydrolipoyl-L-lysine + NAD+ -> a [pyruvate dehydrogenase E2 protein] N6-lipoyl-L-lysine + NADH + H+  (cytosol)
   Genes: (SJ13629) or (SJ06474) or (SJ03718) or (SJ10661)

2. RXN0-1134
   pyruvate + a [pyruvate dehydrogenase E2 protein] N6-lipoyl-L-lysine + H+ -> a [pyruvate dehydrogenase E2 protein] N6-S-acetyldihydrolipoyl-L-lysine + CO2  (cytosol)
   Genes: (SJ09312) or (SJ14925) or (SJ16437) or (SJ06474) or (SJ19470) or (SJ17268)

3. Dihydrolipoamide S-acetyltransferase
   CoA + a [pyruvate dehydrogenase E2 protein] N6-S-acetyldihydrolipoyl-L-lysine -> acetyl-CoA + a [pyruvate dehydrogenase E2 protein] N6-dihydrolipoyl-L-lysine  (cytosol)
   Genes: (SJ00971) or (SJ10087) or (SJ01042 and SJ10725) or (SJ11016) or (SJ10792) or (SJ00969) or (SJ19123) or (SJ00970) or (SJ19201) or (SJ17268) or (SJ10725) or (SJ13527) or (SJ14391 and SJ14388)

Genes: SJ13629, SJ06474, SJ03718, SJ10661, SJ00971, SJ10087, SJ01042, SJ10725, SJ11016, SJ10792, SJ00969, SJ19123, SJ00970, SJ19201, SJ17268, SJ13527, SJ14391, SJ14388, SJ09312, SJ14925, SJ16437, SJ19470

Subsystem: pyruvate decarboxylation to acetyl CoA